# RNA processing > RNA surveillance > exosome complex > associated co-factor activities > exoribonuclease (RRP6L)

Organism: Ananas comosus
Source: MapMan bin assignment (PLAZA 5.0)

Genes assigned to this bin (2):
- LOC109715103 (protein RRP6-like 3)
- Aco021015

Identifier: 16.4.1.2.1
Parent bin: RNA processing > RNA surveillance > exosome complex > associated co-factor activities
